Regulon: Thecc1EG010751 targets
Species: Theobroma cacao
Database: PlantRegMap
Method: promoter scan with the factor's binding motif, no further support

Genes with the motif in their promoter (103):
Thecc1EG003746, Thecc1EG006799, Thecc1EG039207, Thecc1EG029569, Thecc1EG038927, Thecc1EG004072, Thecc1EG000966, Thecc1EG026699, Thecc1EG010245, Thecc1EG022626, Thecc1EG030908, Thecc1EG023639, Thecc1EG027498, Thecc1EG015442, Thecc1EG004814, Thecc1EG020517, Thecc1EG029389, Thecc1EG041099, Thecc1EG024993, Thecc1EG040402, Thecc1EG000712, Thecc1EG014696, Thecc1EG002409, Thecc1EG008153, Thecc1EG034114,
Thecc1EG015824, Thecc1EG004858, Thecc1EG029403, Thecc1EG023399, Thecc1EG016498, Thecc1EG036637, Thecc1EG005378, Thecc1EG034040, Thecc1EG035140, Thecc1EG010715, Thecc1EG025926, Thecc1EG035584, Thecc1EG011951, Thecc1EG002541, Thecc1EG001007, Thecc1EG029902, Thecc1EG015953, Thecc1EG041616, Thecc1EG012195, Thecc1EG014229, Thecc1EG042752, Thecc1EG018886, Thecc1EG045579, Thecc1EG002471, Thecc1EG015825,
Thecc1EG029879, Thecc1EG008083, Thecc1EG019177, Thecc1EG041797, Thecc1EG037675, Thecc1EG005684, Thecc1EG000437, Thecc1EG017206, Thecc1EG002533, Thecc1EG032678, Thecc1EG040978, Thecc1EG041222, Thecc1EG046408, Thecc1EG030071, Thecc1EG005483, Thecc1EG028009, Thecc1EG008063, Thecc1EG015581, Thecc1EG034486, Thecc1EG041848, Thecc1EG043336, Thecc1EG019542, Thecc1EG041220, Thecc1EG041642, Thecc1EG034699,
Thecc1EG004788, Thecc1EG044801, Thecc1EG029568, Thecc1EG038301, Thecc1EG011944, Thecc1EG021792, Thecc1EG020462, Thecc1EG024689, Thecc1EG035678, Thecc1EG037674, Thecc1EG008436, Thecc1EG029768, Thecc1EG000027, Thecc1EG039810, Thecc1EG018668, Thecc1EG015550, Thecc1EG006845, Thecc1EG025282, Thecc1EG038300, Thecc1EG001289, Thecc1EG040706, Thecc1EG021164, Thecc1EG010393, Thecc1EG026839, Thecc1EG015709,
Thecc1EG045934, Thecc1EG034957, Thecc1EG004857
